Carbohydrate-active enzymes of one genome, by CAZy family (locus or protein name [GenBank protein]).
Glycoside Hydrolases (GH) in 95 proteins; GlycosylTransferases (GT) in 46 proteins; Polysaccharide Lyases (PL) in 6 proteins; Carbohydrate Esterases (CE) in 11 proteins; Carbohydrate-Binding Modules (CBM) in 29 proteins

GH1 (7): ACN6MT_08220 [XQA34475.1]; ACN6MT_29100 [XQA32987.1]; ACN6MT_08850 [XQA34595.1]; ACN6MT_08910 [XQA34607.1]; ACN6MT_02160 [XQA33419.1]; ACN6MT_02420 [XQA33469.1]; ACN6MT_23200 [XQA31901.1]
GH2 (6): ACN6MT_08365 (EbgA) [XQA34502.1]; ACN6MT_08530 [XQA34535.1]; ACN6MT_08420 [XQA34513.1]; ACN6MT_19870 [XQA31262.1]; ACN6MT_01155 (fragment) [XQA33240.1]; ACN6MT_01585 [XQA33324.1]
GH3 (5): ACN6MT_03065 [XQA33564.1]; ACN6MT_22870 [XQA31838.1]; ACN6MT_20845 [XQA31449.1]; ACN6MT_29270 [XQA33020.1]; ACN6MT_24165 [XQA32073.1]
GH4 (5): ACN6MT_06345 [XQA34146.1]; ACN6MT_17745 [XQA30869.1]; ACN6MT_17075 [XQA30744.1]; ACN6MT_19100 [XQA31125.1]; ACN6MT_07880 [XQA34411.1]
GH8 (1): ACN6MT_22490 [XQA31767.1]
GH10 (3): ACN6MT_22460 [XQA31762.1]; ACN6MT_16020 [XQA30558.1]; ACN6MT_23250 [XQA31911.1]
GH13 (4): ACN6MT_18465 (TreC) [XQA31006.1]; ACN6MT_26590 [XQA32532.1]; ACN6MT_02450 [XQA33474.1]; ACN6MT_29160 [XQA32999.1]
GH15 (1): ACN6MT_01885 [XQA33378.1]
GH16 (1): ACN6MT_01700 [XQA35688.1]
GH16+CBM4+CBM4+CBM4+CBM4 (1): ACN6MT_02405 [XQA33466.1]
GH18 (4): ACN6MT_17995 [XQA30915.1]; ACN6MT_18110 [XQA30938.1]; ACN6MT_05765 [XQA34042.1]; ACN6MT_20180 [XQA31321.1]
GH18+CE4+GT2 (1): ACN6MT_06255 [XQA34129.1]
GH27 (1): ACN6MT_22580 [XQA31784.1]
GH29 (2): ACN6MT_08390 [XQA34507.1]; ACN6MT_08340 [XQA34498.1]
GH30 (1): ACN6MT_02410 [XQA33467.1]
GH31 (2): ACN6MT_24325 [XQA32101.1]; ACN6MT_01720 [XQA33349.1]
GH32 (4): ACN6MT_07140 [XQA34291.1]; ACN6MT_07935 [XQA34420.1]; ACN6MT_27620 [XQA32729.1]; ACN6MT_02315 [XQA33450.1]
GH33 (1): ACN6MT_08265 [XQA34484.1]
GH35 (4): ACN6MT_08315 [XQA34494.1]; ACN6MT_07705 [XQA34377.1]; ACN6MT_24225 [XQA32083.1]; ACN6MT_22805 [XQA31826.1]
GH36 (1): ACN6MT_01580 [XQA33323.1]
GH38 (1): ACN6MT_06735 [XQA35738.1]
GH39 (1): ACN6MT_22875 [XQA31839.1]
GH42 (2): ACN6MT_24425 [XQA32119.1]; ACN6MT_07275 [XQA34317.1]
GH43 (1): ACN6MT_03965 [XQA33714.1]
GH43+CBM91 (1): ACN6MT_22785 [XQA31822.1]
GH51 (2): ACN6MT_00935 [XQA33198.1]; ACN6MT_00945 [XQA33200.1]
GH59 (1): ACN6MT_29085 [XQA32984.1]
GH63 (1): ACN6MT_08535 [XQA34536.1]
GH73 (4): ACN6MT_06830 [XQA34235.1]; ACN6MT_09155 [XQA34654.1]; ACN6MT_09140 [XQA34651.1]; ACN6MT_08020 [XQA34436.1]
GH78 (1): ACN6MT_24150 [XQA32070.1]
GH84+CBM32 (1): ACN6MT_07865 [XQA34408.1]
GH84+CBM32+CBM32+CBM32 (1): ACN6MT_01695 [XQA33345.1]
GH88 (2): ACN6MT_07655 [XQA34367.1]; ACN6MT_01165 [XQA33242.1]
GH95 (1): ACN6MT_08425 [XQA34514.1]
GH101 (2): ACN6MT_29065 [XQA32980.1]; ACN6MT_07675 [XQA34371.1]
GH105 (3): ACN6MT_27415 [XQA32690.1]; ACN6MT_24435 [XQA32121.1]; ACN6MT_24445 [XQA32123.1]
GH106 (1): ACN6MT_22835 [XQA31831.1]
GH110 (1): ACN6MT_08415 (fragment) [XQA34512.1]
GH123 (2): ACN6MT_06700 [XQA34211.1]; ACN6MT_08305 [XQA34492.1]
GH154 (1): ACN6MT_01160 [XQA33241.1]
GH161 (1): ACN6MT_02415 [XQA33468.1]
GH170 (1): ACN6MT_07860 [XQA34407.1]
GH171 (1): ACN6MT_03060 [XQA33563.1]
GHnc (2): ACN6MT_08770 [XQA34579.1]; ACN6MT_07520 [XQA34342.1]
GT2 (11): ACN6MT_06040 [XQA34087.1]; ACN6MT_09205 [XQA34664.1]; ACN6MT_17455 [XQA30815.1]; ACN6MT_09190 [XQA34661.1]; ACN6MT_10210 [XQA34855.1]; ACN6MT_17465 [XQA30817.1]; ACN6MT_27290 [XQA32666.1]; ACN6MT_07150 [XQA34293.1]; ACN6MT_13540 [XQA35458.1]; ACN6MT_10355 [XQA34884.1]; ACN6MT_09145 [XQA34652.1]
GT2+GT2 (1): ACN6MT_17470 [XQA30818.1]
GT4 (17): ACN6MT_17450 (fragment) [XQA35832.1]; ACN6MT_06145 (fragment) [XQA34108.1]; ACN6MT_06030 [XQA34085.1]; ACN6MT_08660 (fragment) [XQA34558.1]; ACN6MT_09170 [XQA34657.1]; ACN6MT_10340 [XQA34881.1]; ACN6MT_06135 [XQA34106.1]; ACN6MT_06025 [XQA34084.1]; ACN6MT_12930 [XQA35347.1]; ACN6MT_10390 [XQA34891.1]; ACN6MT_09115 [XQA34646.1]; ACN6MT_14140 (BshA) [XQA35576.1]; ACN6MT_09105 [XQA34644.1]; ACN6MT_06165 [XQA34112.1]; ACN6MT_01315 [XQA33272.1]; ACN6MT_21455 [XQA31566.1]; ACN6MT_06140 [XQA34107.1]
GT5 (1): ACN6MT_10720 (GlgA) [XQA34931.1]
GT28 (1): ACN6MT_25315 (MurG) [XQA32290.1]
GT35 (1): ACN6MT_10725 [XQA34932.1]
GT51 (6): ACN6MT_21090 [XQA35866.1]; ACN6MT_21645 [XQA31604.1]; ACN6MT_26995 [XQA32611.1]; ACN6MT_14210 [XQA35590.1]; ACN6MT_04980 [XQA33893.1]; ACN6MT_11115 [XQA35008.1]
GT119 (5): ACN6MT_25320 (SpovE) [XQA32291.1]; ACN6MT_09820 [XQA35759.1]; ACN6MT_00375 [XQA33106.1]; ACN6MT_02795 [XQA33525.1]; ACN6MT_25550 [XQA32336.1]
GT126 (1): ACN6MT_09200 [XQA34663.1]
GTnc (1): ACN6MT_06160 [XQA34111.1]
PL1 (1): ACN6MT_24220 [XQA32082.1]
PL8 (1): ACN6MT_07665 [XQA34369.1]
PL11 (1): ACN6MT_24450 [XQA32124.1]
PL33 (1): ACN6MT_01170 [XQA33243.1]
CE4 (4): ACN6MT_03000 (PdaB) [XQA33552.1]; ACN6MT_03930 [XQA33709.1]; ACN6MT_24800 [XQA32192.1]; ACN6MT_28265 (PdaA) [XQA32832.1]
CE9 (2): ACN6MT_09435 (NagA) [XQA34709.1]; ACN6MT_07755 (NagA) [XQA34386.1]
CE12 (1): ACN6MT_24430 [XQA32120.1]
CE12+PL11 (1): ACN6MT_22495 [XQA35875.1]
CE14 (1): ACN6MT_14135 (Bshb1) [XQA35575.1]
CEnc (1): ACN6MT_24295 [XQA32096.1]
CBM48+GH13 (1): ACN6MT_10705 (GlgB) [XQA34928.1]
CBM50 (10): ACN6MT_15340 [XQA30438.1]; ACN6MT_10430 [XQA34899.1]; ACN6MT_18640 [XQA31038.1]; ACN6MT_13830 [XQA35516.1]; ACN6MT_13860 [XQA35521.1]; ACN6MT_28425 (SafA) [XQA32862.1]; ACN6MT_04300 [XQA33763.1]; ACN6MT_11970 (SpoviD) [XQA35172.1]; ACN6MT_21010 [XQA31481.1]; ACN6MT_20160 [XQA31317.1]
CBM50+CBM50 (6): ACN6MT_07470 [XQA34332.1]; ACN6MT_12980 [XQA35356.1]; ACN6MT_18445 [XQA31002.1]; ACN6MT_06445 [XQA34165.1]; ACN6MT_21835 [XQA31641.1]; ACN6MT_04535 [XQA33809.1]
CBM50+CBM50+CBM50 (1): ACN6MT_17370 [XQA30800.1]
CBM50+CBM50+CBM50+CBM50 (1): ACN6MT_06095 [XQA34098.1]
CBM50+CBM50+CBM50+GH18 (1): ACN6MT_15890 [XQA30532.1]
CBM50+CBM50+GH18 (2): ACN6MT_04045 [XQA33724.1]; ACN6MT_16230 [XQA30594.1]
CBM68+CBM48+GH13 (1): ACN6MT_11000 (PulA) [XQA34985.1]
CBM70+PL8 (1): ACN6MT_07645 [XQA34365.1]

The entry described above is Neobacillus niacini BE6.